Organism: Streptomyces echinatus. Proteins placed by automatic annotation (unreviewed entries).

Other members. Genes: pafA (FHS34_006013, A0A7W9PYX0)

Pathway: protein pupylation (protein modification) in Streptomyces echinatus.
